# Fructose and mannose metabolism - Ciona intestinalis (yellow sea squirt)
KEGG pathway cin00051
Organism: Ciona intestinalis (yellow sea squirt) (Eukaryotes > Animals > other Chordates > Tunicates)
Genes are placed on KEGG's reference pathway by orthology. The organism may not use every step.
Class: Metabolism > Carbohydrate metabolism

GDP-Man biosynthesis, Man => GDP-Man (module M01015, complete in this genome):
1) D-Mannose => D-Mannose 6-phosphate. ATP + D-Mannose <=> ADP + D-Mannose 6-phosphate (R01326, EC 2.7.1.1). Catalysed by hexokinase: 100177490, 100180240, 100187143.
2) D-Mannose 6-phosphate <=> D-Mannose 1-phosphate (R01818, EC 5.4.2.8). Catalysed by phosphomannomutase: 100177626.
3) D-Mannose 1-phosphate => GDP-mannose. GTP + D-Mannose 1-phosphate <=> Diphosphate + GDP-mannose (R00885, EC 2.7.7.13). Catalysed by mannose-1-phosphate guanylyltransferase: 100183658, 100187376, 113475773.

GDP-L-Fuc biosynthesis, GDP-Man => GDP-L-Fuc (module M01016, complete in this genome):
1) GDP-mannose => GDP-4-dehydro-6-deoxy-D-mannose. GDP-mannose <=> GDP-4-dehydro-6-deoxy-D-mannose + H2O (R00888, EC 4.2.1.47). Catalysed by GDPmannose 4,6-dehydratase: 100182733.
2) GDP-4-dehydro-6-deoxy-D-mannose => GDP-L-fucose. GDP-L-fucose + NADP+ <=> GDP-4-dehydro-6-deoxy-D-mannose + NADPH + H+ (R05692, EC 1.1.1.271). Catalysed by GDP-L-fucose synthase: 100180068, 100181509.

Further reactions:
* D-Fructose 6-phosphate <=> D-Mannose 6-phosphate. D-Mannose 6-phosphate <=> D-Fructose 6-phosphate (R00772, EC 5.3.1.8). Catalysed by mannose-6-phosphate isomerase: 100179626.
* D-Fructose => D-Fructose 6-phosphate. ATP + D-Fructose <=> ADP + D-Fructose 6-phosphate (R00760, EC 2.7.1.1). Catalysed by hexokinase: 100177490, 100180240, 100187143.
* D-Fructose 6-phosphate => D-Fructose 1,6-bisphosphate. ATP + D-Fructose 6-phosphate <=> ADP + D-Fructose 1,6-bisphosphate (R00756, EC 2.7.1.11). Catalysed by 6-phosphofructokinase 1: 100187197.
* D-Fructose 1,6-bisphosphate => D-Fructose 6-phosphate. D-Fructose 1,6-bisphosphate + H2O <=> D-Fructose 6-phosphate + Orthophosphate (R00762, EC 3.1.3.11). Catalysed by fructose-1,6-bisphosphatase I: 100184976.
* D-Fructose 1,6-bisphosphate <=> D-Glyceraldehyde 3-phosphate. D-Fructose 1,6-bisphosphate <=> Glycerone phosphate + D-Glyceraldehyde 3-phosphate (R01068, EC 4.1.2.13). Catalysed by fructose-bisphosphate aldolase, class I: 100178673.
* D-Glyceraldehyde 3-phosphate <=> Glycerone phosphate (R01015, EC 5.3.1.1). Catalysed by triosephosphate isomerase (TIM): 100183090.
* beta-D-Fructose 2,6-bisphosphate => D-Fructose 6-phosphate. beta-D-Fructose 2,6-bisphosphate + H2O <=> D-Fructose 6-phosphate + Orthophosphate (R00763, EC 3.1.3.46). Catalysed by fructose-2,6-bisphosphatase: 100178594.
* D-Fructose => D-Fructose 1-phosphate. ATP + D-Fructose <=> ADP + D-Fructose 1-phosphate (R00866, EC 2.7.1.3). Catalysed by ketohexokinase: 100181324.
* D-Fructose 1-phosphate <=> Glycerone phosphate + D-Glyceraldehyde (R02568, EC 4.1.2.13). Catalysed by fructose-bisphosphate aldolase, class I: 100178673.
* D-Glyceraldehyde => D-Glyceraldehyde 3-phosphate. ATP + D-Glyceraldehyde <=> ADP + D-Glyceraldehyde 3-phosphate (R01059, EC 2.7.1.28). Catalysed by triose/dihydroxyacetone kinase / FAD-AMP lyase (cyclizing): 100182010.
* beta-D-Fructose 2,6-bisphosphate => beta-D-Fructose 6-phosphate. beta-D-Fructose 2,6-bisphosphate + H2O <=> beta-D-Fructose 6-phosphate + Orthophosphate (R02731, EC 3.1.3.46). Catalysed by fructose-2,6-bisphosphatase: 100178594.
* D-Sorbitol <=> D-Fructose. D-Sorbitol + NAD+ <=> D-Fructose + NADH + H+ (R00875, EC 1.1.1.14). Catalysed by L-iditol 2-dehydrogenase: 100177275, 100184593.
* D-Sorbitol <=> alpha-D-Glucose. D-Sorbitol + NADP+ <=> alpha-D-Glucose + NADPH + H+ (R01787, EC 1.1.1.21). Catalysed by aldehyde reductase: 100176226, 100176557, 100187155.
* alpha-D-Glucose <=> D-Fructose (R00878, EC 5.3.1.5). Catalysed by xylose isomerase: 100179799.
* L-Fucose => L-Fucose 1-phosphate. ATP + L-Fucose <=> ADP + L-Fucose 1-phosphate (R03161, EC 2.7.1.52). Catalysed by fucokinase: 100182438.
* L-Fucose 1-phosphate <=> GDP-L-fucose. GTP + L-Fucose 1-phosphate <=> Diphosphate + GDP-L-fucose (R01951, EC 2.7.7.30). Catalysed by fucose-1-phosphate guanylyltransferase: 100176066.
* L-Fuconate => 2-Dehydro-3-deoxy-L-fuconate. L-Fuconate <=> 2-Dehydro-3-deoxy-L-fuconate + H2O (R03688, EC 4.2.1.68). Catalysed by L-fuconate dehydratase: 100181037.

Modules complete in this genome:
* GDP-L-Fuc biosynthesis, GDP-Man => GDP-L-Fuc (M01016)
* GDP-Man biosynthesis, Man => GDP-Man (M01015)
* GDP-Man biosynthesis, Fru-6P => GDP-Man (M01000)
